IMP biosynthesis via salvage pathway in Cellulomonas fimi ATCC 484

Class: Purine metabolism. Proteins placed by automatic annotation (unreviewed entries).

Sub-pathway: IMP from hypoxanthine
Step 1 of 1: hypoxanthine phosphoribosyltransferase (EC 2.4.2.8). Genes: Celf_0558 (F4GY30)
  IMP + diphosphate = hypoxanthine + 5-phospho-alpha-D-ribose 1-diphosphate [RHEA:17973]
  GMP + diphosphate = guanine + 5-phospho-alpha-D-ribose 1-diphosphate [RHEA:25424]
